A KEGG organism pathway
Organism: Chromobacterium subtsugae (Prokaryotes > Bacteria > Betaproteobacteria > Chromobacterium)
The steps and any description are KEGG's general ones. This genome's genes are matched to them by orthology.
Only part of this genome's gene assignments is listed here.

Genes:
rnc (U6115_14545): ribonuclease III [K03685; EC 3.1.26.3]
orn (U6115_13530): oligoribonuclease [K13288; EC 3.1.-.-]

Name of this pathway: Ribosome biogenesis in eukaryotes - Chromobacterium subtsugae
KEGG pathway csut03008
Class: Genetic Information Processing > Translation

Ribosomes are the cellular factories responsible for making proteins. In eukaryotes, ribosome biogenesis involves the production and correct assembly of four rRNAs and about 80 ribosomal proteins. It requires hundreds of factors not present in the mature particle. In the absence of these proteins, ribosome biogenesis is stalled and cell growth is terminated even under optimal growth conditions. The primary pre-rRNA transcript is assembled into the 90S pre-ribosome, which contains both 40S and 60S assembly factors. Within this complex, the pre-rRNA is cleaved. pre-60S ribosomes are subjected to several sequential processing steps in the nucleoplasm involving numerous assembly intermediates before it is exported to the cytoplasm and matured into the 60S ribosomal subunit. The pre-40S ribosome is matured to the small ribosomal subunit in the cytoplasm by cleavage.
